Organism: Macrococcoides goetzii. Proteins placed by automatic annotation (unreviewed entries).

Sub-pathway: N-formimidoyl-L-glutamate from L-histidine
Step 1 of 3: histidine ammonia-lyase (EC 4.3.1.3). Genes: hutH (BFS35_000550, A0A2G5NP00)
  L-histidine = trans-urocanate + NH4(+) [RHEA:21232]
Step 2 of 3: urocanate hydratase (EC 4.2.1.49). Genes: hutU (BFS35_000255, A0A2G5NNU1)
  4-imidazolone-5-propanoate = trans-urocanate + H2O [RHEA:13101]
Step 3 of 3: imidazolonepropionase (EC 3.5.2.7). Genes: hutI (BFS35_000260, A0A2G5NP66)
  4-imidazolone-5-propanoate + H2O = N-formimidoyl-L-glutamate [RHEA:23660]

Sub-pathway: L-glutamate from N-formimidoyl-L-glutamate (hydrolase route)
Step 1 of 1: formimidoylglutamase (EC 3.5.3.8). Genes: hutG (BFS35_000240, A0A2G5NP13)
  N-formimidoyl-L-glutamate + H2O = formamide + L-glutamate [RHEA:22492]

Pathway: L-histidine degradation into L-glutamate (amino-acid degradation) in Macrococcoides goetzii.
